DNA replication in Nocardia pseudobrasiliensis

Class: Genetic information processing. Proteins placed by automatic annotation (unreviewed entries).

Member: ribonucleoside-diphosphate reductase (EC 1.17.4.1). Genes: DFR76_11574 (A0A370HTZ6), DFR76_101727 (A0A370IEP1), DFR76_101721 (A0A370IEQ5)
  a 2'-deoxyribonucleoside 5'-diphosphate + [thioredoxin]-disulfide + H2O = a ribonucleoside 5'-diphosphate + [thioredoxin]-dithiol [RHEA:23252]
